# Glycine, serine and threonine metabolism - Candidatus Korarchaeum cryptofilum
KEGG pathway kcr00260
Organism: Candidatus Korarchaeum cryptofilum (Prokaryotes > Archaea > Thermoproteota > Korarchaeum)
Genes are placed on KEGG's reference pathway by orthology. The organism may not use every step.
Only part of this genome's gene assignments is listed here.
Class: Metabolism > Amino acid metabolism

Serine is derived from 3-phospho-D-glycerate, an intermediate of glycolysis, and glycine is derived from serine. Threonine is an essential amino acid, which animals cannot synthesize. In bacteria and plants, threonine is derived from aspartate.

Threonine biosynthesis, aspartate => homoserine => threonine (module M00018, complete in this genome):
1. L-Aspartate => 4-Phospho-L-aspartate. ATP + L-Aspartate <=> ADP + 4-Phospho-L-aspartate (R00480, EC 2.7.2.4). Catalysed by aspartate kinase: Kcr_0009, Kcr_0131.
2. 4-Phospho-L-aspartate => L-Aspartate 4-semialdehyde. L-Aspartate 4-semialdehyde + Orthophosphate + NADP+ <=> 4-Phospho-L-aspartate + NADPH + H+ (R02291, EC 1.2.1.11). Catalysed by aspartate-semialdehyde dehydrogenase: Kcr_0132.
3. L-Aspartate 4-semialdehyde <=> L-Homoserine. L-Homoserine + NAD+ <=> L-Aspartate 4-semialdehyde + NADH + H+ (R01773, EC 1.1.1.3). Catalysed by homoserine dehydrogenase: Kcr_0008. Alternatively: L-Homoserine + NADP+ <=> L-Aspartate 4-semialdehyde + NADPH + H+ (R01775, EC 1.1.1.3). Catalysed by homoserine dehydrogenase: Kcr_0008.
4. L-Homoserine => O-Phospho-L-homoserine. ATP + L-Homoserine <=> ADP + O-Phospho-L-homoserine (R01771, EC 2.7.1.39). Catalysed by homoserine kinase: Kcr_0994.
5. O-Phospho-L-homoserine => L-Threonine. O-Phospho-L-homoserine + H2O <=> L-Threonine + Orthophosphate (R01466, EC 4.2.3.1). Catalysed by threonine synthase: Kcr_0354, Kcr_0665, Kcr_0993, Kcr_1035.

Serine biosynthesis, glycerate-3P => serine (module M00020, partly present):
1. 3-Phospho-D-glycerate <=> 3-Phosphonooxypyruvate. 3-Phospho-D-glycerate + NAD+ <=> 3-Phosphonooxypyruvate + NADH + H+ (R01513, EC 1.1.1.95). Catalysed by D-3-phosphoglycerate dehydrogenase / 2-oxoglutarate reductase: Kcr_0175.
2. 3-Phosphonooxypyruvate <=> O-Phospho-L-serine. Reaction R04173.
3. O-Phospho-L-serine => L-Serine. O-Phospho-L-serine + H2O <=> L-Serine + Orthophosphate (R00582, EC 3.1.3.3). Catalysed by phosphoserine phosphatase: Kcr_1154.

Glycine cleavage system (module M00621, partly present):
1. Glycine + Lipoylprotein <=> [Protein]-S8-aminomethyldihydrolipoyllysine + CO2 (R03425, EC 1.4.4.2). Catalysed by glycine cleavage system P protein (glycine dehydrogenase) subunit 1: Kcr_0601, Kcr_1442; glycine cleavage system P protein (glycine dehydrogenase) subunit 2: Kcr_0602, Kcr_1443.
2. [Protein]-S8-aminomethyldihydrolipoyllysine + Tetrahydrofolate <=> Dihydrolipoylprotein + 5,10-Methylenetetrahydrofolate + Ammonia (R04125, EC 2.1.2.10). Catalysed by glycine cleavage system T protein (aminomethyltransferase): Kcr_1186.
3. Dihydrolipoylprotein => Lipoylprotein. Reaction R03815.
4. From the substrate of step 2: Glycine + Tetrahydrofolate => Ammonia + 5,10-Methylenetetrahydrofolate. Glycine + Tetrahydrofolate + NAD+ <=> 5,10-Methylenetetrahydrofolate + Ammonia + CO2 + NADH + H+ (R01221, EC 1.4.1.27). Catalysed by glycine cleavage system P protein (glycine dehydrogenase) subunit 1: Kcr_0601, Kcr_1442; glycine cleavage system P protein (glycine dehydrogenase) subunit 2: Kcr_0602, Kcr_1443; glycine cleavage system T protein (aminomethyltransferase): Kcr_1186; glycine cleavage system H protein: Kcr_1428.

Further reactions:
* Glycine <=> L-Serine. 5,10-Methylenetetrahydrofolate + Glycine + H2O <=> Tetrahydrofolate + L-Serine (R00945, EC 2.1.2.1). Catalysed by glycine hydroxymethyltransferase: Kcr_0992.
* L-Serine => Pyruvate. L-Serine <=> Pyruvate + Ammonia (R00220, EC 4.3.1.17, 4.3.1.19). Catalysed by L-serine dehydratase: Kcr_0831; threonine dehydratase: Kcr_0521.
* Glycine <=> L-2-Amino-3-oxobutanoic acid. Acetyl-CoA + Glycine <=> CoA + L-2-Amino-3-oxobutanoic acid (R00371, EC 2.3.1.29). Catalysed by glycine C-acetyltransferase: Kcr_0632.
* L-Threonine => 2-Oxobutanoate. L-Threonine <=> 2-Oxobutanoate + Ammonia (R00996, EC 4.3.1.19). Catalysed by threonine dehydratase: Kcr_0521.
* L-Serine => L-Tryptophan. L-Serine + Indoleglycerol phosphate <=> L-Tryptophan + D-Glyceraldehyde 3-phosphate + H2O (R02722, EC 4.2.1.20). Catalysed by tryptophan synthase beta chain: Kcr_1249.
* D-Glycerate => 2-Phospho-D-glycerate. D-Glycerate + ATP <=> 2-Phospho-D-glycerate + ADP (R08572, EC 2.7.1.165). Catalysed by glycerate 2-kinase: Kcr_1277.
* 2-Phospho-D-glycerate <=> 3-Phospho-D-glycerate (R01518, EC 5.4.2.12). Catalysed by 2,3-bisphosphoglycerate-independent phosphoglycerate mutase: Kcr_1216.

Modules complete in this genome:
* Threonine biosynthesis, aspartate => homoserine => threonine (M00018)
